Phenylalanine metabolism - Xenopus tropicalis (tropical clawed frog)
KEGG pathway xtr00360
Organism: Xenopus tropicalis (tropical clawed frog) (Eukaryotes > Animals > Amphibians > Anura)
Derived from the reference map by orthology, which does not show that the pathway is active here.
Class: Metabolism > Amino acid metabolism

[Reactions]
* Phenylpyruvate <=> L-Phenylalanine. L-Phenylalanine + 2-Oxoglutarate <=> Phenylpyruvate + L-Glutamate (R00694, EC 2.6.1.1, 2.6.1.5). Catalysed by tyrosine aminotransferase: tat (448486); aspartate aminotransferase, cytoplasmic: got1 (407943); aspartate aminotransferase, mitochondrial: got2 (549687).
* Phenylpyruvate => 2-Hydroxyphenylacetate. Phenylpyruvate + Oxygen <=> 2-Hydroxyphenylacetate + CO2 (R01372, EC 1.13.11.27). Catalysed by 4-hydroxyphenylpyruvate dioxygenase: hpd-like.2 (594976), hpd (779829).
* Phenylacetaldehyde <=> Phenylacetic acid. Phenylacetaldehyde + NAD+ + H2O <=> Phenylacetic acid + NADH + H+ (R02536, EC 1.2.1.5). Catalysed by aldehyde dehydrogenase (NAD(P)+): aldh3b1 (100145787), aldh3b4 (548883).
* Phenylacetaldehyde <=> Phenylacetic acid. Phenylacetaldehyde + NADP+ + H2O <=> Phenylacetic acid + NADPH + H+ (R02537, EC 1.2.1.5). Catalysed by aldehyde dehydrogenase (NAD(P)+): aldh3b1, aldh3b4.
* Phenylpyruvate <=> 2-Hydroxy-3-phenylpropenoate (R01378, EC 5.3.2.1). Catalysed by phenylpyruvate tautomerase: mif (100134996).
* L-Phenylalanine => Phenylpyruvate. L-Phenylalanine + H2O + Oxygen <=> Phenylpyruvate + Ammonia + Hydrogen peroxide (R00689, EC 1.4.3.2). Catalysed by L-amino-acid oxidase: il4i1 (100493881), 100496394.
* L-Phenylalanine => Phenethylamine. L-Phenylalanine <=> Phenethylamine + CO2 (R00699, EC 4.1.1.28). Catalysed by aromatic-L-amino-acid/L-tryptophan decarboxylase: ddc (496742).
* Phenethylamine <=> Phenylacetaldehyde. Phenethylamine + Oxygen + H2O <=> Phenylacetaldehyde + Ammonia + Hydrogen peroxide (R02613, EC 1.4.3.21, 1.4.3.4). Catalysed by monoamine oxidase: maoa (100145726), maob (100494267), 100495198; primary-amine oxidase: aoc2 (100497523), aoc3 (594972).
* L-Phenylalanine => L-Tyrosine. Tetrahydrobiopterin + L-Phenylalanine + Oxygen <=> Dihydrobiopterin + L-Tyrosine + H2O (R01795, EC 1.14.16.1). Catalysed by phenylalanine-4-hydroxylase: pah (613076).
